Aminosugar metabolism in Paenibacillus barengoltzii G22
Subsystem of AGORA2 Paenibacillus barengoltzii G22, a genome-scale metabolic model of Paenibacillus barengoltzii G22, version 2.01. It holds 11 reactions and 19 genes.
Reactions are grouped by the subsystem they have in other AGORA2 strains.

- N-acetyl-D-glucosamine 6-phosphate(2-) ⇌ N-Acetyl-D-glucosamine 1-phosphate in the cytoplasm. Phosphoacetylglucosamine Mutase (EC 5.4.2.3), encoded by g.31355.CDS.1417.
- N-Acetyl-D-glucosamine 1-phosphate + proton + UTP → Diphosphate + UDP-N-acetyl-alpha-D-glucosamine(2-) in the cytoplasm. UDP-N-Acetylglucosamine Diphosphorylase (EC 2.7.7.23), encoded by 1235795.3.4327_5_4.peg.
- UDP-N-acetyl-alpha-D-glucosamine(2-) ⇌ UDP-N-acetyl-D-mannosamine in the cytoplasm. UDP-N-acetylglucosamine 2-epimerase (EC 5.1.3.14), encoded by g.31355.CDS.3855 or g.31355.CDS.560.
- UDP-N-acetyl-D-mannosamine + Undecaprenyl diphospho N-acetyl-glucosamine ⇌ N-Acetyl-beta-D-mannosaminyl-1,4-N-acetyl-D- glucosaminyldiphosphoundecaprenol + proton + UDP in the cytoplasm. beta-1,4-N-acetylmannosaminyltransferase (EC 2.4.1.187), encoded by g.31355.CDS.3119.
- Water + UDP-N-acetyl-alpha-D-glucosamine(2-) ⇌ N-acetyl-D-mannosamine + proton + UDP in the cytoplasm. UDP-N-acetyl-D-glucosamine 2-epimerase (Hydrolysis) (EC 3.2.1.183, 5.1.3.14, 5.1.3.7), encoded by g.31355.CDS.560 or g.31355.CDS.3855.
- UDP-N-acetyl-alpha-D-glucosamine(2-) ⇌ UDP-N-acetyl-D-galactosamine(2-) in the cytoplasm. UDP-N-Acetylglucosamine 4-Epimerase (EC 5.1.3.7), encoded by g.31355.CDS.3134 or g.31355.CDS.4105 or g.31355.CDS.372 or g.31355.CDS.122 or g.31355.CDS.3753.
- Phosphoenolpyruvate + UDP-N-acetyl-alpha-D-glucosamine(2-) ⇌ hydrogenphosphate + UDP-N-acetyl-3-O-(1-carboxyvinyl)-D-glucosamine in the cytoplasm. UDP-N-acetylglucosamine 1-carboxyvinyltransferase (EC 2.5.1.7), encoded by g.31355.CDS.3302 or g.31355.CDS.4102 or g.31355.CDS.44.
- N-acetyl-D-glucosamine 6-phosphate(2-) + Water → Acetate + D-Glucosamine 6-phosphate in the cytoplasm. N-Acetylglucosamine-6-Phosphate Deacetylase (EC 3.5.1.25), encoded by g.31355.CDS.723.
- D-Glucosamine 6-phosphate + Water → D-Fructose 6-phosphate + Ammonium in the cytoplasm. Glucosamine-6-Phosphate Deaminase (EC 3.5.99.6), encoded by g.31355.CDS.589.
- D-Fructose 6-phosphate + L-glutamine → D-Glucosamine 6-phosphate + L-glutamate in the cytoplasm. Glutamine-Fructose-6-Phosphate Transaminase (EC 2.6.1.16), encoded by 1235795.3.86.peg.
- N,N-diacetylchitobiose + Water ⇌ 2 N-acetyl-D-glucosamine in the cytoplasm. Hexosaminidase (EC 3.2.1.52), encoded by g.31355.CDS.1696 or g.31355.CDS.1699 or g.31355.CDS.388.